Thymidylate biosynthesis in Halothiobacillus neapolitanus c2

Genome GCF_000024765.1 (Gammaproteobacteria); 4 of 7 orthologous groups present.

- Dcd, dCTP deaminase (COG0717; EC 3.5.4.13): HNEAP_RS04965 (WP_012823862.1, 188 aa)
- Dut, dUTP pyrophosphatase (dUTPase) (COG0756; EC 3.6.1.23): HNEAP_RS00865 (WP_012823077.1, 161 aa)
- ThyA, Thymidylate synthase (COG0207; EC 2.1.1.45): HNEAP_RS04555 (WP_012823780.1, 264 aa)
- Tmk, Thymidylate kinase (COG0125; EC 2.7.4.9): HNEAP_RS09540 (WP_012824773.1, 217 aa)
Not found in this genome: NrdD (COG1328), Dut2 (COG4508), ThyX (COG1351)
